L-valine biosynthesis in Thermosynechococcus vestitus BP-1

Class: Amino-acid biosynthesis. Proteins placed by automatic annotation (unreviewed entries).

Sub-pathway: L-valine from pyruvate
Step 1 of 4: acetolactate synthase (EC 2.2.1.6). Genes: ilvG (Q8DJD1), ilvN (Q8DKH9)
  2 pyruvate + H(+) = (2S)-2-acetolactate + CO2 [RHEA:25249]
Step 4 of 4: branched-chain-amino-acid transaminase (EC 2.6.1.42). Genes: ilvE (tll1462, Q8DIW9)
  L-valine + 2-oxoglutarate = 3-methyl-2-oxobutanoate + L-glutamate [RHEA:24813]
  L-isoleucine + 2-oxoglutarate = (S)-3-methyl-2-oxopentanoate + L-glutamate [RHEA:24801]
  L-leucine + 2-oxoglutarate = 4-methyl-2-oxopentanoate + L-glutamate [RHEA:18321]
